Phenylalanine, tyrosine and tryptophan biosynthesis in Aggregatibacter kilianii
Subsystem of 2025884.3 (emmamglass/ProbioticsAndWomensHealth), a genome-scale metabolic model of Aggregatibacter kilianii. It holds 19 reactions and 23 genes.
The model file names no subsystems; reactions are grouped by the subsystem or pathway that their identifiers have in BiGG, VMH, KEGG or MetaCyc, so a group may be only a fragment of its pathway.
Gene identifiers with a prefix, such as rtg:NCTC13098_01601, appear to be sequence matches in KEGG and can belong to other species.

1. L-Arogenate hydro-lyase (decarboxylating), EC 4.2.1.51, 4.2.1.91
   Pretyrosine + H+ → H2O + CO2 + L-Phenylalanine  (cytosol)
   Genes: rtg:NCTC13098_01601 or pla:Plav_0286 or abq:ABAZ39_06145 or lri:NCTC12151_00836 or aaz:ADJ80_05590

2. ATP:shikimate 3-phosphotransferase, EC 2.7.1.71
   Shikimate + ATP ⇌ ADP + H+ + 3-phosphoshikimate  (cytosol)
   Genes: aaz:ADJ80_03675

3. 3-Phosphoshikimate 1-Carboxyvinyltransferase, EC 2.5.1.19
   3-phosphoshikimate + Phosphoenolpyruvate → 5-O--1-Carboxyvinyl-3-phosphoshikimate + Phosphate  (cytosol)
   Genes: aap:NT05HA_1256

4. Chorismate Synthase, EC 4.2.3.5
   5-O--1-Carboxyvinyl-3-phosphoshikimate → Phosphate + Chorismate  (cytosol)
   Genes: clap:NCTC11466_01257 or aaz:ADJ80_06415

5. Chorismate Mutase, EC 5.4.99.5
   Chorismate → Prephenate  (cytosol)
   Genes: aap:NT05HA_0647 or aaz:ADJ80_05590

6. Prephenate Dehydrogenase, EC 1.3.1.12
   Prephenate + NAD → CO2 + p-hydroxyphenylpyruvate + NADH  (cytosol)
   Genes: aap:NT05HA_0647

7. Prephenate Dehydratase, EC 4.2.1.51, 4.2.1.91
   H+ + Prephenate → H2O + CO2 + Phenylpyruvate  (cytosol)
   Genes: rtg:NCTC13098_01601 or pla:Plav_0286 or abq:ABAZ39_06145 or lri:NCTC12151_00836 or aaz:ADJ80_05590

8. ANS, EC 4.1.3.27
   L-Glutamine + Chorismate → Pyruvate + L-Glutamate + H+ + Anthranilate  (cytosol)
   Genes: aap:NT05HA_0808 or aap:NT05HA_0807

9. ANPRT, EC 2.4.2.18
   Anthranilate + PRPP → N-5-phosphoribosyl-anthranilate + PPi + H+  (cytosol)
   Genes: daa:AKL17_1428 or aaz:ADJ80_08210

10. Pra Isomerase, EC 5.3.1.24
   N-5-phosphoribosyl-anthranilate ⇌ 1-(2-carboxyphenylamino)-1-deoxyribulose 5-phosphate  (cytosol)
   Genes: aaz:ADJ80_08215

11. 1-(2-Carboxyphenylamino)-1-deoxy-D-ribulose-5-phosphate, EC 4.1.1.48
   1-(2-carboxyphenylamino)-1-deoxyribulose 5-phosphate + H+ → H2O + CO2 + Indoleglycerol phosphate  (cytosol)
   Genes: aaz:ADJ80_08215

12. (1S,2R)-1-C-(Indol-3-Yl)Glycerol 3-Phosphate D-Glyceraldehyde-3-Phosphate-Lyase, EC 4.1.2.8, 4.2.1.20
   Indoleglycerol phosphate ⇌ Glyceraldehyde3-phosphate + indol  (cytosol)
   Genes: aap:NT05HA_0825 or aap:NT05HA_0826

13. L-Serine hydro-lyase (adding indoleglycerol-phosphate), EC 4.2.1.122, 4.2.1.20
   L-Serine + indol → L-Tryptophan + H2O  (cytosol)
   Genes: aap:NT05HA_0825 or aap:NT05HA_0826

14. Chorismate Pyruvate-Lyase (Amino-Accepting; Anthranilate-Forming), EC 4.1.3.27
   NH3 + Chorismate → H2O + Pyruvate + H+ + Anthranilate  (cytosol)
   Genes: aap:NT05HA_0808 or aap:NT05HA_0807

15. 2-amino-3,7-dideoxy-D-threo-hept-6-ulosonate synthase, EC 2.2.1.-, 2.2.1.10, 4.1.2.-
   6-deoxy-5-ketofructose 1-phosphate + L-Aspartate4-semialdehyde ⇌ Hydroxypyruvaldehyde phosphate + 2-Amino-3,7-dideoxy-D-threo-hept-6-ulosonic acid  (cytosol)
   Genes: dov:DSCO28_33870

16. Shikimate 5-Dehydrogenase, EC 1.1.1.25, 1.1.1.282
   NADP + Shikimate ⇌ 3-Dehydroshikimate + NADPH + H+  (cytosol)
   Genes: aaz:ADJ80_04215 or aaz:ADJ80_09750

17. 3-DEHYDROQUINATE-DEHYDRATASE-RXN, EC 4.2.1.10
   5-Dehydroquinate ⇌ H2O + 3-Dehydroshikimate  (cytosol)
   Genes: aap:NT05HA_0093

18. Dahpsyn-Rxn.N, EC 2.5.1.54, 4.1.2.15
   H2O + Phosphoenolpyruvate + D-Erythrose4-phosphate → Phosphate + DAHP  (cytosol)
   Genes: aaz:ADJ80_07625

19. 3-Dehydroquinate-Synthase-Rxn.D, EC 4.2.3.4
   DAHP → 5-Dehydroquinate + Phosphate  (cytosol)
   Genes: aaz:ADJ80_03670

Genes: aap:NT05HA_0647, aaz:ADJ80_05590, aap:NT05HA_1256, daa:AKL17_1428, aaz:ADJ80_08210, aap:NT05HA_0808, aap:NT05HA_0807, aap:NT05HA_0825, aap:NT05HA_0826, rtg:NCTC13098_01601, pla:Plav_0286, abq:ABAZ39_06145, lri:NCTC12151_00836, clap:NCTC11466_01257, aaz:ADJ80_06415, aaz:ADJ80_08215, aaz:ADJ80_03675, aaz:ADJ80_03670, dov:DSCO28_33870, aaz:ADJ80_04215, aaz:ADJ80_09750, aaz:ADJ80_07625, aap:NT05HA_0093